MapMan bin: RNA biosynthesis > RNA polymerase II-dependent transcription > transcription co-activation > MEDIATOR complex > tail module > component MED5/MED24/MED33
Species: Carica papaya
Database: MapMan bin assignment (PLAZA 5.0)
Identifier: 15.3.4.4.3.3
Parent bin: RNA biosynthesis > RNA polymerase II-dependent transcription > transcription co-activation > MEDIATOR complex > tail module

Genes assigned to this bin (3):
- Cpa.g.sc16.34
- Cpa.g.sc3504.1
- Cpa.g.sc60.37
